Riboflavin biosynthesis in Spirosoma sordidisoli

Class: Cofactor biosynthesis. Proteins placed by automatic annotation (unreviewed entries).

Sub-pathway: 2-hydroxy-3-oxobutyl phosphate from D-ribulose 5-phosphate
Step 1 of 1: 3,4-dihydroxy-2-butanone-4-phosphate synthase (EC 4.1.99.12); GTP cyclohydrolase II (EC 3.5.4.25). Genes: ribBA (EQG79_07005, A0A4Q2UVK5)
  D-ribulose 5-phosphate = (2S)-2-hydroxy-3-oxobutyl phosphate + formate + H(+) [RHEA:18457]
  GTP + 4 H2O = 2,5-diamino-6-hydroxy-4-(5-phosphoribosylamino)-pyrimidine + formate + 2 phosphate + 3 H(+) [RHEA:23704]

Sub-pathway: 5-amino-6-(D-ribitylamino)uracil from GTP
Step 2 of 4: diaminohydroxyphosphoribosylaminopyrimidine deaminase (EC 3.5.4.26); 5-amino-6-(5-phosphoribosylamino)uracil reductase (EC 1.1.1.193). Genes: ribD (EQG79_04385, A0A4V1RWT5)
  2,5-diamino-6-hydroxy-4-(5-phosphoribosylamino)-pyrimidine + H2O + H(+) = 5-amino-6-(5-phospho-D-ribosylamino)uracil + NH4(+) [RHEA:21868]
  5-amino-6-(5-phospho-D-ribitylamino)uracil + NADP(+) = 5-amino-6-(5-phospho-D-ribosylamino)uracil + NADPH + H(+) [RHEA:17845]

Sub-pathway: riboflavin from 2-hydroxy-3-oxobutyl phosphate and 5-amino-6-(D-ribitylamino)uracil
Step 1 of 2: 6,7-dimethyl-8-ribityllumazine synthase (EC 2.5.1.78). Genes: ribH (EQG79_26995, A0A4Q2UHS8)
  (2S)-2-hydroxy-3-oxobutyl phosphate + 5-amino-6-(D-ribitylamino)uracil = 6,7-dimethyl-8-(1-D-ribityl)lumazine + phosphate + 2 H2O + H(+) [RHEA:26152]
